LPS lipid A biosynthesis in Mesorhizobium tianshanense

Class: Bacterial outer membrane biogenesis. Proteins placed by automatic annotation (unreviewed entries).

Member: UDP-N-acetylglucosamine diphosphorylase (EC 2.7.7.23); glucosamine-1-phosphate N-acetyltransferase (EC 2.3.1.157). Genes: glmU (IQ26_00372, A0A562PDU3)
  N-acetyl-alpha-D-glucosamine 1-phosphate + UTP + H(+) = UDP-N-acetyl-alpha-D-glucosamine + diphosphate [RHEA:13509]
  alpha-D-glucosamine 1-phosphate + acetyl-CoA = N-acetyl-alpha-D-glucosamine 1-phosphate + CoA + H(+) [RHEA:13725]
Member: UDP-3-O-(3-hydroxymyristoyl)glucosamine N-acyltransferase (EC 2.3.1.191). Genes: lpxD (IQ26_00517, A0A562PEH6)
  a UDP-3-O-[(3R)-3-hydroxyacyl]-alpha-D-glucosamine + a (3R)-hydroxyacyl-[ACP] = a UDP-2-N,3-O-bis[(3R)-3-hydroxyacyl]-alpha-D-glucosamine + holo-[ACP] + H(+) [RHEA:53836]
